Pathway: Cyanoamino acid metabolism - Corynebacterium yudongzhengii
KEGG pathway cyz00460
Organism: Corynebacterium yudongzhengii (Prokaryotes > Bacteria > Actinomycetota > Corynebacterium)
The steps and any description are KEGG's general ones. This genome's genes are matched to them by orthology.
Only part of this genome's gene assignments is listed here.
Class: Metabolism > Metabolism of other amino acids

[Reactions]
* L-Asparagine => L-Aspartate. L-Asparagine + H2O <=> L-Aspartate + Ammonia (R00485, EC 3.5.1.1). Catalysed by L-asparaginase: C3B44_03760.
